A KEGG organism pathway
Organism: Streptomyces albus (Prokaryotes > Bacteria > Actinomycetota > Streptomyces)
Projected from a reference pathway through KEGG orthologs, so not all of it need apply to this organism.

Reaction sequence 1
1. Acetyl-CoA + Oxaloacetate <=> Citrate. Citrate + CoA <=> Acetyl-CoA + H2O + Oxaloacetate (R00351, EC 2.3.3.1). Catalysed by citrate synthase: SLNWT_1427, SLNWT_1428, SLNWT_4294, SLNWT_5026.
2. Citrate <=> cis-Aconitate. Citrate <=> cis-Aconitate + H2O (R01325, EC 4.2.1.3). Catalysed by aconitate hydratase A / 2-methylisocitrate dehydratase: SLNWT_0836.
3. cis-Aconitate <=> Isocitrate. Isocitrate <=> cis-Aconitate + H2O (R01900, EC 4.2.1.3). Catalysed by aconitate hydratase A / 2-methylisocitrate dehydratase: SLNWT_0836.
4. Isocitrate => Glyoxylate. Isocitrate <=> Succinate + Glyoxylate (R00479, EC 4.1.3.1). Catalysed by isocitrate/methylisocitrate lyase: SLNWT_6749.
5. Acetyl-CoA + Glyoxylate <=> (S)-Malate. (S)-Malate + CoA <=> Acetyl-CoA + H2O + Glyoxylate (R00472, EC 2.3.3.9). Catalysed by malate synthase: SLNWT_0576, SLNWT_6750.
6. (S)-Malate <=> Oxaloacetate. (S)-Malate + NAD+ <=> Oxaloacetate + NADH + H+ (R00342, EC 1.1.1.37). Catalysed by malate dehydrogenase: SLNWT_4746.

Reaction sequence 2
1. Propanoyl-CoA => (S)-Methylmalonyl-CoA. ATP + Propanoyl-CoA + HCO3- <=> ADP + Orthophosphate + (S)-Methylmalonyl-CoA (R01859, EC 6.4.1.3). Catalysed by acetyl-CoA/propionyl-CoA/long-chain acyl-CoA carboxylase, biotin carboxylase, biotin carboxyl carrier protein: SLNWT_4844; propionyl-CoA/long-chain acyl-CoA carboxylase carboxyl transferase subunit: SLNWT_4849; acyl-CoA carboxylase epsilon subunit: SLNWT_4848.
2. (S)-Methylmalonyl-CoA => (R)-Methylmalonyl-CoA. (R)-Methylmalonyl-CoA <=> (S)-Methylmalonyl-CoA (R02765, EC 5.1.99.1). Catalysed by methylmalonyl-CoA/ethylmalonyl-CoA epimerase: SLNWT_1888.
3. (R)-Methylmalonyl-CoA <=> Succinyl-CoA (R00833, EC 5.4.99.2). Catalysed by methylmalonyl-CoA mutase: SLNWT_0719, SLNWT_0721.

Further reactions
- Acetyl-CoA => Acetoacetyl-CoA. 2 Acetyl-CoA <=> CoA + Acetoacetyl-CoA (R00238, EC 2.3.1.9). Catalysed by acetyl-CoA C-acetyltransferase: SLNWT_0069, SLNWT_0071, SLNWT_0402, SLNWT_1887, SLNWT_2623, SLNWT_2728, SLNWT_6926.
- (2S)-Ethylmalonyl-CoA <=> (2R)-Ethylmalonyl-CoA (R09979, EC 5.1.99.1). Catalysed by methylmalonyl-CoA/ethylmalonyl-CoA epimerase: SLNWT_1888.
- (2R)-Ethylmalonyl-CoA <=> (2S)-Methylsuccinyl-CoA (R09292, EC 5.4.99.63). Catalysed by ethylmalonyl-CoA mutase: SLNWT_0465.
- 2-Phosphoglycolate => Glycolate. 2-Phosphoglycolate + H2O <=> Glycolate + Orthophosphate (R01334, EC 3.1.3.18). Catalysed by phosphoglycolate phosphatase: SLNWT_4237, SLNWT_7129.
- Glycolate + Oxygen <=> Glyoxylate + Hydrogen peroxide (R00475, EC 1.1.3.15). Catalysed by glycolate dehydrogenase FAD-linked subunit: SLNWT_2470.
- Hydrogen peroxide => Oxygen. 2 Hydrogen peroxide <=> Oxygen + 2 H2O (R00009, EC 1.11.1.6). Catalysed by catalase: SLNWT_0316, SLNWT_2088, SLNWT_2319.
- Glyoxylate + L-Glutamate => 2-Oxoglutarate + Glycine. Glycine + 2-Oxoglutarate <=> Glyoxylate + L-Glutamate (R00372, EC 2.6.1.-). Catalysed by 2-aminoadipate transaminase: SLNWT_7007.
- Glyoxylate => Glycine. L-Alanine + Glyoxylate <=> Pyruvate + Glycine (R00369, EC 2.6.1.-). Catalysed by 2-aminoadipate transaminase: SLNWT_7007.
- Glycine => L-Serine. 5,10-Methylenetetrahydrofolate + Glycine + H2O <=> Tetrahydrofolate + L-Serine (R00945, EC 2.1.2.1). Catalysed by glycine hydroxymethyltransferase: SLNWT_1481, SLNWT_1786, SLNWT_1931.
- Glycine => Ammonia. Glycine + Tetrahydrofolate + NAD+ <=> 5,10-Methylenetetrahydrofolate + Ammonia + CO2 + NADH + H+ (R01221, EC 1.4.1.27). Catalysed by glycine cleavage system P protein (glycine dehydrogenase): SLNWT_6560; dihydrolipoyl dehydrogenase: SLNWT_5161, SLNWT_5702; glycine cleavage system T protein (aminomethyltransferase): SLNWT_1784; glycine cleavage system H protein: SLNWT_1785.
- L-Glutamate => L-threo-3-Methylaspartate. L-threo-3-Methylaspartate <=> L-Glutamate (R00262, EC 5.4.99.1). Catalysed by methylaspartate mutase sigma subunit: SLNWT_0922; methylaspartate mutase epsilon subunit: SLNWT_0920.
- Formate <=> CO2. Formate + NAD+ <=> H+ + CO2 + NADH (R00519, EC 1.17.1.9). Catalysed by formate dehydrogenase: SLNWT_6711.
- 2-Oxoglutarate + Glyoxylate => 2-Hydroxy-3-oxoadipate. 2-Hydroxy-3-oxoadipate + CO2 <=> 2-Oxoglutarate + Glyoxylate (R00474, EC 2.2.1.5). Catalysed by multifunctional 2-oxoglutarate metabolism enzyme: SLNWT_2008.
- Glycolate => Glyoxylate. Glycolate + Acceptor <=> Glyoxylate + Reduced acceptor (R00476, EC 1.1.99.14). Catalysed by glycolate dehydrogenase FAD-linked subunit: SLNWT_2470.
- L-Glutamate => L-Glutamine. ATP + L-Glutamate + Ammonia <=> ADP + Orthophosphate + L-Glutamine (R00253, EC 6.3.1.2). Catalysed by glutamine synthetase: SLNWT_5138, SLNWT_5641, SLNWT_5664, SLNWT_5684, SLNWT_6578.
- D-Glycerate => 2-Phospho-D-glycerate. D-Glycerate + ATP <=> 2-Phospho-D-glycerate + ADP (R08572, EC 2.7.1.165). Catalysed by glycerate 2-kinase: SLNWT_0471.
- Acetate => Acetyl-CoA. ATP + Acetate + CoA <=> AMP + Diphosphate + Acetyl-CoA (R00235, EC 6.2.1.1). Catalysed by acetyl-CoA synthetase: SLNWT_0620, SLNWT_2998, SLNWT_6888, SLNWT_6934.
- 4-Hydroxy-2-oxoglutarate <=> Pyruvate + Glyoxylate (R00470, EC 4.1.3.42). Catalysed by 2-dehydro-3-deoxyphosphogluconate aldolase / (4S)-4-hydroxy-2-oxoglutarate aldolase: SLNWT_6719.
- N-Formylderivatives => Formate. 10-Formyltetrahydrofolate + H2O <=> Formate + Tetrahydrofolate (R00944, EC 3.5.1.10). Catalysed by formyltetrahydrofolate deformylase: SLNWT_1479, SLNWT_4308.

This pathway is Glyoxylate and dicarboxylate metabolism - Streptomyces albus.
KEGG pathway sals00630
Class: Metabolism > Carbohydrate metabolism

Modules complete in this genome
- Glyoxylate cycle (M00012)
- Propanoyl-CoA metabolism, propanoyl-CoA => succinyl-CoA (M00741)
- Glycine cleavage system (M00621)
